Organism: Planotetraspora mira. Proteins placed by automatic annotation (unreviewed entries).

Member: ribonucleoside-diphosphate reductase (EC 1.17.4.1). Genes: nrdB (Pmi06nite_42500, A0A8J3TQR3), Pmi06nite_42490 (A0A8J3TSZ6)
  a 2'-deoxyribonucleoside 5'-diphosphate + [thioredoxin]-disulfide + H2O = a ribonucleoside 5'-diphosphate + [thioredoxin]-dithiol [RHEA:23252]

Pathway: DNA replication (genetic information processing) in Planotetraspora mira.
